# Chromatin organisation > post-translational histone modification > histone arginine methylation > histone methylase (PRMT1)

Organism: Helianthus annuus
Source: MapMan bin assignment (PLAZA 5.0)

Genes assigned to this bin (3):
- HanXRQChr03g0060541
- HanXRQChr10g0319121
- HanXRQChr01g0001671

Identifier: 12.3.4.1
Parent bin: Chromatin organisation > post-translational histone modification > histone arginine methylation
